Organism: Elaeis guineensis
Source: MapMan bin assignment (PLAZA 5.0)

Genes assigned to this bin (3):
- p5.00_sc00121_p0067
- p5.00_sc00033_p0007
- p5.00_sc00003_p0165

MapMan bin: Protein homeostasis > ubiquitin-proteasome system > ubiquitin-fold protein conjugation > SUMO conjugation (sumoylation) > SUMO E3 ligase activities > E3 ligase (SIZ1)
Identifier: 19.2.2.2.4.1
Parent bin: Protein homeostasis > ubiquitin-proteasome system > ubiquitin-fold protein conjugation > SUMO conjugation (sumoylation) > SUMO E3 ligase activities
